Predicted complex DCUN1D2-RNF39-TPPP3-ZC3HC1
Organism: Homo sapiens
Complex Portal accession: CPX-21075

Components:
- DCUN1D2 (DCN1-like protein 2, UniProt Q6PH85)
- ZC3HC1 (Zinc finger C3HC-type protein 1, UniProt Q86WB0)
- TPPP3 (Tubulin polymerization-promoting protein family member 3, UniProt Q9BW30)
- RNF39 (RING finger protein 39, UniProt Q9H2S5)

hu.MAP: huMAP3_05999.1
Evidence: machine learning method evidence used in automatic assertion (ECO:0008004)